A KEGG organism pathway
Organism: Candidatus Nesciobacter abundans (Prokaryotes > Bacteria > Alphaproteobacteria > Nesciobacter)
Genes are placed on KEGG's reference pathway by orthology. The organism may not use every step.
Only part of this genome's gene assignments is listed here.

## Reactions
3-Phosphonooxypyruvate => O-Phospho-L-serine. O-Phospho-L-serine + 2-Oxoglutarate <=> 3-Phosphonooxypyruvate + L-Glutamate (R04173, EC 2.6.1.52). Catalysed by phosphoserine aminotransferase: FZC36_01235.

This pathway is Methane metabolism - Candidatus Nesciobacter abundans.
KEGG pathway nabu00680
Class: Metabolism > Energy metabolism

Methane is metabolized principally by methanotrophs and methanogens in the global carbon cycle. Methanotrophs consume methane as the only source of carbon, while methanogens produce methane as a metabolic byproduct. Methylotrophs, which are microorganisms that can obtain energy for growth by oxidizing one-carbon compounds, such as methanol and methane, are situated between methanotrophs and methanogens. Methanogens can obtain energy for growth by converting a limited number of substrates to methane under anaerobic conditions. Three types of methanogenic pathways are known: CO2 to methane, methanol to methane, and acetate to methane. Methanogens use 2-mercaptoethanesulfonate (CoM; coenzyme M) as the terminal methyl carrier in methanogenesis and have four enzymes for CoM biosynthesis. Coenzyme B-Coenzyme M heterodisulfide reductase (Hdr), requiring for the final reaction steps of methanogenic pathway, is divided into two types: cytoplasmic HdrABC in most methanogens and membrane-bound HdrED in Methanosarcina species. In methanotrophs and methyltrophs methane is oxidized to form formaldehyde, which is at the diverging point for further oxidation to CO2 for energy source and assimilation for biosynthesis. There are three pathways that convert formaldehyde to C2 or C3 compounds: serine pathway, ribulose monophosphate pathway, and xylulose monophosphate pathway. The first two pathways are found in prokaryotes and the third is found in yeast. As a special case of methylotrophs, various amines can be used as carbon sources in trimethylamine metabolism.
